Organism: Oryza sativa ssp. japonica
Source: MapMan bin assignment (PLAZA 5.0)

Genes assigned to this bin (1):
- LOC4339038 (probable DNA helicase MCM8)

MapMan bin: Cell cycle organisation > DNA replication > initiation > MCM8-9 auxiliary complex > component MCM8
Identifier: 13.2.2.2.1
Parent bin: Cell cycle organisation > DNA replication > initiation > MCM8-9 auxiliary complex
